# Chloroalkane and chloroalkene degradation - Hydrogenobaculum sp. Y04AAS1
KEGG pathway hya00625
Organism: Hydrogenobaculum sp. Y04AAS1 (Prokaryotes > Bacteria > Aquificota > Hydrogenobaculum)
Projected from a reference pathway through KEGG orthologs, so not all of it need apply to this organism.
Class: Metabolism > Xenobiotics biodegradation and metabolism

## Reactions
* trans-3-Chloro-2-propene-1-ol => trans-3-Chloroallyl aldehyde. trans-3-Chloro-2-propene-1-ol + NAD+ <=> trans-3-Chloroallyl aldehyde + NADH + H+ (R05233, EC 1.1.1.1). Catalysed by alcohol dehydrogenase, propanol-preferring: HY04AAS1_1631.
* cis-3-Chloro-2-propene-1-ol => cis-3-Chloroallyl aldehyde. cis-3-Chloro-2-propene-1-ol + NAD+ <=> cis-3-Chloroallyl aldehyde + NADH + H+ (R05234, EC 1.1.1.1). Catalysed by alcohol dehydrogenase, propanol-preferring: HY04AAS1_1631.
